Organism: Capnocytophaga canimorsus Cc5. Proteins placed by automatic annotation (unreviewed entries).

Sub-pathway: (S)-tetrahydrodipicolinate from L-aspartate
Step 1 of 4: aspartate kinase (EC 2.7.2.4). Genes: Ccan_13560 (F9YQ53)
  L-aspartate + ATP = 4-phospho-L-aspartate + ADP [RHEA:23776]
Step 1 of 4: aspartate kinase (EC 2.7.2.4); homoserine dehydrogenase (EC 1.1.1.3). Genes: Ccan_19520 (F9YTM3)
  L-aspartate + ATP = 4-phospho-L-aspartate + ADP [RHEA:23776]
  L-homoserine + NAD(+) = L-aspartate 4-semialdehyde + NADH + H(+) [RHEA:15757]
  L-homoserine + NADP(+) = L-aspartate 4-semialdehyde + NADPH + H(+) [RHEA:15761]
Step 2 of 4: aspartate-semialdehyde dehydrogenase (EC 1.2.1.11). Genes: asd (Ccan_04720, F9YS41)
  L-aspartate 4-semialdehyde + phosphate + NADP(+) = 4-phospho-L-aspartate + NADPH + H(+) [RHEA:24284]
Step 3 of 4: 4-hydroxy-tetrahydrodipicolinate synthase (EC 4.3.3.7). Genes: dapA (Ccan_10820, F9YVN4)
  L-aspartate 4-semialdehyde + pyruvate = (2S,4S)-4-hydroxy-2,3,4,5-tetrahydrodipicolinate + H2O + H(+) [RHEA:34171]
Step 4 of 4: 4-hydroxy-tetrahydrodipicolinate reductase (EC 1.17.1.8). Genes: dapB (Ccan_17320, F9YSC3)
  (S)-2,3,4,5-tetrahydrodipicolinate + NAD(+) + H2O = (2S,4S)-4-hydroxy-2,3,4,5-tetrahydrodipicolinate + NADH + H(+) [RHEA:35323]
  (S)-2,3,4,5-tetrahydrodipicolinate + NADP(+) + H2O = (2S,4S)-4-hydroxy-2,3,4,5-tetrahydrodipicolinate + NADPH + H(+) [RHEA:35331]

Sub-pathway: DL-2,6-diaminopimelate from LL-2,6-diaminopimelate
Step 1 of 1: diaminopimelate epimerase (EC 5.1.1.7). Genes: dapF (Ccan_11750, F9YP97)
  (2S,6S)-2,6-diaminopimelate = meso-2,6-diaminopimelate [RHEA:15393]

Sub-pathway: L-lysine from DL-2,6-diaminopimelate
Step 1 of 1: diaminopimelate decarboxylase (EC 4.1.1.20). Genes: lysA (Ccan_07070, F9YTG5)
  meso-2,6-diaminopimelate + H(+) = L-lysine + CO2 [RHEA:15101]

Pathway: L-lysine biosynthesis via DAP pathway (amino-acid biosynthesis) in Capnocytophaga canimorsus Cc5.
